Organism: Stygiolobus azoricus FC6, genome GCF_009729035.1 (Crenarchaeota); 1 of 12 orthologous groups of one pathway present.

- RlhA, 23S rRNA C2501 and tRNA U34 5'-hydroxylation protein RlhA/YrrN/YrrO (COG0826): D1868_RS03690 (WP_156005672.1, 383 aa)
Not found in this genome: RlmE (COG0293), RlmF (COG3129), RlmH (COG1576), RlmJ (COG2961), RlmK (COG1092), RlmL (COG0116), RlmM (COG2933), RlmN (COG0820), RluA (COG0564), MrnC (COG1939), YhaM (COG3481)

Pathway or system: 23S rRNA modification.
